Pathway: O-Antigen repeat unit biosynthesis - Pectobacterium odoriferum
KEGG pathway pcv00542
Organism: Pectobacterium odoriferum (Prokaryotes > Bacteria > Enterobacteria > Pectobacterium)
Genes are placed on KEGG's reference pathway by orthology. The organism may not use every step.
Class: Metabolism > Glycan biosynthesis and metabolism

[Genes]
  BCS7_06640: UDP-phosphate N-acetylglucosaminyl 1-phosphate transferase [K02851; EC 2.7.8.33, 2.7.8.35]
  BCS7_20055: UDP-phosphate N-acetylglucosaminyl 1-phosphate transferase [K02851; EC 2.7.8.33, 2.7.8.35]
